UDP-N-acetyl-alpha-D-glucosamine biosynthesis in Acinetobacter beijerinckii CIP 110307

Class: Nucleotide-sugar biosynthesis. Proteins placed by automatic annotation (unreviewed entries).

Sub-pathway: UDP-N-acetyl-alpha-D-glucosamine from N-acetyl-alpha-D-glucosamine 1-phosphate
Step 1 of 1: UDP-N-acetylglucosamine diphosphorylase (EC 2.7.7.23); glucosamine-1-phosphate N-acetyltransferase (EC 2.3.1.157). Genes: glmU (F933_01726, N9E9Y5)
  N-acetyl-alpha-D-glucosamine 1-phosphate + UTP + H(+) = UDP-N-acetyl-alpha-D-glucosamine + diphosphate [RHEA:13509]
  alpha-D-glucosamine 1-phosphate + acetyl-CoA = N-acetyl-alpha-D-glucosamine 1-phosphate + CoA + H(+) [RHEA:13725]
